Phosphatidylethanolamine biosynthesis in Dysgonomonas gadei ATCC BAA-286

Class: Phospholipid metabolism. Proteins placed by automatic annotation (unreviewed entries).

Sub-pathway: phosphatidylethanolamine from CDP-diacylglycerol
Step 2 of 2: phosphatidylserine decarboxylase (EC 4.1.1.65). Genes: psd (HMPREF9455_03462, F5J267)
  a 1,2-diacyl-sn-glycero-3-phospho-L-serine + H(+) = a 1,2-diacyl-sn-glycero-3-phosphoethanolamine + CO2 [RHEA:20828]
